Organism: Sphingopyxis panaciterrulae. Proteins placed by automatic annotation (unreviewed entries).

Member: phosphogluconate dehydratase (EC 4.2.1.12). Genes: edd (FHR21_004085, A0A7W9EU36)
  6-phospho-D-gluconate = 2-dehydro-3-deoxy-6-phospho-D-gluconate + H2O [RHEA:17277]

Pathway: Entner-Doudoroff pathway (carbohydrate metabolism) in Sphingopyxis panaciterrulae.
